Lipoprotein biosynthesis (N-acyl transfer) in Deinococcus psychrotolerans

Class: Protein modification. Proteins placed by automatic annotation (unreviewed entries).

Member: apolipoprotein N-acyltransferase (EC 2.3.1.269). Genes: lnt (EHF33_02745, A0A3G8YL33)
  N-terminal S-1,2-diacyl-sn-glyceryl-L-cysteinyl-[lipoprotein] + a glycerophospholipid = N-acyl-S-1,2-diacyl-sn-glyceryl-L-cysteinyl-[lipoprotein] + a 2-acyl-sn-glycero-3-phospholipid + H(+) [RHEA:48228]
